Lipoprotein biosynthesis (N-acyl transfer) in Kineobactrum sediminis

Class: Protein modification. Proteins placed by automatic annotation (unreviewed entries).

Member: apolipoprotein N-acyltransferase (EC 2.3.1.269). Genes: lnt (CWI75_00150, A0A2N5Y5Z4)
  N-terminal S-1,2-diacyl-sn-glyceryl-L-cysteinyl-[lipoprotein] + a glycerophospholipid = N-acyl-S-1,2-diacyl-sn-glyceryl-L-cysteinyl-[lipoprotein] + a 2-acyl-sn-glycero-3-phospholipid + H(+) [RHEA:48228]
